Organism: Intrasporangium chromatireducens Q5-1. Proteins placed by automatic annotation (unreviewed entries).

Other members. Genes: N864_04805 (W9GNI7)

Pathway: guanine degradation (purine metabolism) in Intrasporangium chromatireducens Q5-1.
